One subsystem of ecModel_batch_curated (Yeast-Species-GEMs, ec_Tetrapisispora_phaffii_GEM), a genome-scale metabolic model of Tetrapisispora phaffii: 648 reactions and 28 genes (part 5 of 5).

- 0.00015579 prot_G8BVF0 [cytoplasm] + pmet_r_3270 [lipid particle] -> H+ [lipid particle] + stearate [lipid particle] + diglyceride (1-16:1, 2-16:1) [lipid particle]. TAG lipase (1-16:1, 2-16:1, 3-18:0), lipid particle (No1), encoded by G8BVF0_TETPH.
- oleoyl-CoA + diglyceride (1-16:1, 2-16:1) -> CoA + triglyceride (1-16:1, 2-16:1, 3-18:1) in the lipid particle. diacylglycerol acyltransferase (1-16:1, 2-16:1, 3-18:1), lipid particle (EC 2.3.1.20, 2.3.1.22), encoded by G8BSE5_TETPH.
- triglyceride (1-16:1, 2-16:1, 3-18:1) + H2O -> pmet_r_3271 in the lipid particle. TAG lipase (1-16:1, 2-16:1, 3-18:1), lipid particle (arm), encoded by G8BVF0_TETPH or G8C0A8_TETPH or G8BX42_TETPH or G8C035_TETPH.
- 0.00015579 prot_G8BVF0 [cytoplasm] + pmet_r_3271 [lipid particle] -> H+ [lipid particle] + oleate [lipid particle] + diglyceride (1-16:1, 2-16:1) [lipid particle]. TAG lipase (1-16:1, 2-16:1, 3-18:1), lipid particle (No1), encoded by G8BVF0_TETPH.
- diglyceride (1-16:1, 2-16:1) + H2O -> H+ + palmitoleate + 1-monoglyceride (16:1) in the lipid particle. DAG lipase (1-16:1, 2-16:1), lipid particle (EC 3.1.1.3), encoded by G8C0P0_TETPH or G8C0A8_TETPH.
- H2O + 1-monoglyceride (16:1) -> H+ + palmitoleate + glycerol in the lipid particle. MAG lipase (1-16:1), lipid particle (EC 3.1.1.23), encoded by G8BQN1_TETPH.
- 0.00015579 prot_G8C0A8 [cytoplasm] + pmet_r_3271 [lipid particle] -> H+ [lipid particle] + oleate [lipid particle] + diglyceride (1-16:1, 2-16:1) [lipid particle]. TAG lipase (1-16:1, 2-16:1, 3-18:1), lipid particle (No2), encoded by G8C0A8_TETPH.
- 0.00015579 prot_G8BX42 [cytoplasm] + pmet_r_3271 [lipid particle] -> H+ [lipid particle] + oleate [lipid particle] + diglyceride (1-16:1, 2-16:1) [lipid particle]. TAG lipase (1-16:1, 2-16:1, 3-18:1), lipid particle (No3), encoded by G8BX42_TETPH.
- 0.00015579 prot_G8C035 [cytoplasm] + pmet_r_3271 [lipid particle] -> H+ [lipid particle] + oleate [lipid particle] + diglyceride (1-16:1, 2-16:1) [lipid particle]. TAG lipase (1-16:1, 2-16:1, 3-18:1), lipid particle (No4), encoded by G8C035_TETPH.
- 0.00015579 prot_G8C0A8 [cytoplasm] + pmet_r_3270 [lipid particle] -> H+ [lipid particle] + stearate [lipid particle] + diglyceride (1-16:1, 2-16:1) [lipid particle]. TAG lipase (1-16:1, 2-16:1, 3-18:0), lipid particle (No2), encoded by G8C0A8_TETPH.
- 0.00015579 prot_G8BX42 [cytoplasm] + pmet_r_3270 [lipid particle] -> H+ [lipid particle] + stearate [lipid particle] + diglyceride (1-16:1, 2-16:1) [lipid particle]. TAG lipase (1-16:1, 2-16:1, 3-18:0), lipid particle (No3), encoded by G8BX42_TETPH.
- 0.00015579 prot_G8C035 [cytoplasm] + pmet_r_3270 [lipid particle] -> H+ [lipid particle] + stearate [lipid particle] + diglyceride (1-16:1, 2-16:1) [lipid particle]. TAG lipase (1-16:1, 2-16:1, 3-18:0), lipid particle (No4), encoded by G8C035_TETPH.
- 0.00015579 prot_G8C0A8 [cytoplasm] + pmet_r_3269 [lipid particle] -> H+ [lipid particle] + palmitoleate [lipid particle] + diglyceride (1-16:1, 2-16:1) [lipid particle]. TAG lipase (1-16:1, 2-16:1, 3-16:1), lipid particle (No2), encoded by G8C0A8_TETPH.
- 0.00015579 prot_G8BX42 [cytoplasm] + pmet_r_3269 [lipid particle] -> H+ [lipid particle] + palmitoleate [lipid particle] + diglyceride (1-16:1, 2-16:1) [lipid particle]. TAG lipase (1-16:1, 2-16:1, 3-16:1), lipid particle (No3), encoded by G8BX42_TETPH.
- 0.00015579 prot_G8C035 [cytoplasm] + pmet_r_3269 [lipid particle] -> H+ [lipid particle] + palmitoleate [lipid particle] + diglyceride (1-16:1, 2-16:1) [lipid particle]. TAG lipase (1-16:1, 2-16:1, 3-16:1), lipid particle (No4), encoded by G8C035_TETPH.
- 0.00015579 prot_G8C0A8 [cytoplasm] + pmet_r_3268 [lipid particle] -> H+ [lipid particle] + palmitate [lipid particle] + diglyceride (1-16:1, 2-16:1) [lipid particle]. TAG lipase (1-16:1, 2-16:1, 3-16:0), lipid particle (No2), encoded by G8C0A8_TETPH.
- 0.00015579 prot_G8BX42 [cytoplasm] + pmet_r_3268 [lipid particle] -> H+ [lipid particle] + palmitate [lipid particle] + diglyceride (1-16:1, 2-16:1) [lipid particle]. TAG lipase (1-16:1, 2-16:1, 3-16:0), lipid particle (No3), encoded by G8BX42_TETPH.
- 0.00015579 prot_G8C035 [cytoplasm] + pmet_r_3268 [lipid particle] -> H+ [lipid particle] + palmitate [lipid particle] + diglyceride (1-16:1, 2-16:1) [lipid particle]. TAG lipase (1-16:1, 2-16:1, 3-16:0), lipid particle (No4), encoded by G8C035_TETPH.
- palmitoyl-CoA + diglyceride (1-16:1, 2-18:1) -> CoA + triglyceride (1-16:1, 2-18:1, 3-16:0) in the lipid particle. diacylglycerol acyltransferase (1-16:1, 2-18:1, 3-16:0), lipid particle (EC 2.3.1.20, 2.3.1.22), encoded by G8BSE5_TETPH.
- triglyceride (1-16:1, 2-18:1, 3-16:0) + H2O -> pmet_r_3284 in the lipid particle. TAG lipase (1-16:1, 2-18:1, 3-16:0), lipid particle (arm), encoded by G8BVF0_TETPH or G8C0A8_TETPH or G8BX42_TETPH or G8C035_TETPH.
- 0.00015579 prot_G8BVF0 [cytoplasm] + pmet_r_3284 [lipid particle] -> H+ [lipid particle] + palmitate [lipid particle] + diglyceride (1-16:1, 2-18:1) [lipid particle]. TAG lipase (1-16:1, 2-18:1, 3-16:0), lipid particle (No1), encoded by G8BVF0_TETPH.
- palmitoleoyl-CoA(4-) + diglyceride (1-16:1, 2-18:1) -> CoA + triglyceride (1-16:1, 2-18:1, 3-16:1) in the lipid particle. diacylglycerol acyltransferase (1-16:1, 2-18:1, 3-16:1), lipid particle (EC 2.3.1.20, 2.3.1.22), encoded by G8BSE5_TETPH.
- triglyceride (1-16:1, 2-18:1, 3-16:1) + H2O -> pmet_r_3285 in the lipid particle. TAG lipase (1-16:1, 2-18:1, 3-16:1), lipid particle (arm), encoded by G8BVF0_TETPH or G8C0A8_TETPH or G8BX42_TETPH or G8C035_TETPH.
- 0.00015579 prot_G8BVF0 [cytoplasm] + pmet_r_3285 [lipid particle] -> H+ [lipid particle] + palmitoleate [lipid particle] + diglyceride (1-16:1, 2-18:1) [lipid particle]. TAG lipase (1-16:1, 2-18:1, 3-16:1), lipid particle (No1), encoded by G8BVF0_TETPH.
- stearoyl-CoA + diglyceride (1-16:1, 2-18:1) -> CoA + triglyceride (1-16:1, 2-18:1, 3-18:0) in the lipid particle. diacylglycerol acyltransferase (1-16:1, 2-18:1, 3-18:0), lipid particle (EC 2.3.1.20, 2.3.1.22), encoded by G8BSE5_TETPH.
- triglyceride (1-16:1, 2-18:1, 3-18:0) + H2O -> pmet_r_3286 in the lipid particle. TAG lipase (1-16:1, 2-18:1, 3-18:0), lipid particle (arm), encoded by G8BVF0_TETPH or G8C0A8_TETPH or G8BX42_TETPH or G8C035_TETPH.
- 0.00015579 prot_G8BVF0 [cytoplasm] + pmet_r_3286 [lipid particle] -> H+ [lipid particle] + stearate [lipid particle] + diglyceride (1-16:1, 2-18:1) [lipid particle]. TAG lipase (1-16:1, 2-18:1, 3-18:0), lipid particle (No1), encoded by G8BVF0_TETPH.
- oleoyl-CoA + diglyceride (1-16:1, 2-18:1) -> CoA + triglyceride (1-16:1, 2-18:1, 3-18:1) in the lipid particle. diacylglycerol acyltransferase (1-16:1, 2-18:1, 3-18:1), lipid particle (EC 2.3.1.20, 2.3.1.22), encoded by G8BSE5_TETPH.
- triglyceride (1-16:1, 2-18:1, 3-18:1) + H2O -> pmet_r_3287 in the lipid particle. TAG lipase (1-16:1, 2-18:1, 3-18:1), lipid particle (arm), encoded by G8BVF0_TETPH or G8C0A8_TETPH or G8BX42_TETPH or G8C035_TETPH.
- 0.00015579 prot_G8BVF0 [cytoplasm] + pmet_r_3287 [lipid particle] -> H+ [lipid particle] + oleate [lipid particle] + diglyceride (1-16:1, 2-18:1) [lipid particle]. TAG lipase (1-16:1, 2-18:1, 3-18:1), lipid particle (No1), encoded by G8BVF0_TETPH.
- diglyceride (1-16:1, 2-18:1) + H2O -> H+ + oleate + 1-monoglyceride (16:1) in the lipid particle. DAG lipase (1-16:1, 2-18:1), lipid particle (EC 3.1.1.3), encoded by G8C0A8_TETPH.
- 0.00015579 prot_G8C0A8 [cytoplasm] + pmet_r_3287 [lipid particle] -> H+ [lipid particle] + oleate [lipid particle] + diglyceride (1-16:1, 2-18:1) [lipid particle]. TAG lipase (1-16:1, 2-18:1, 3-18:1), lipid particle (No2), encoded by G8C0A8_TETPH.
- 0.00015579 prot_G8BX42 [cytoplasm] + pmet_r_3287 [lipid particle] -> H+ [lipid particle] + oleate [lipid particle] + diglyceride (1-16:1, 2-18:1) [lipid particle]. TAG lipase (1-16:1, 2-18:1, 3-18:1), lipid particle (No3), encoded by G8BX42_TETPH.
- 0.00015579 prot_G8C035 [cytoplasm] + pmet_r_3287 [lipid particle] -> H+ [lipid particle] + oleate [lipid particle] + diglyceride (1-16:1, 2-18:1) [lipid particle]. TAG lipase (1-16:1, 2-18:1, 3-18:1), lipid particle (No4), encoded by G8C035_TETPH.
- 0.00015579 prot_G8C0A8 [cytoplasm] + pmet_r_3286 [lipid particle] -> H+ [lipid particle] + stearate [lipid particle] + diglyceride (1-16:1, 2-18:1) [lipid particle]. TAG lipase (1-16:1, 2-18:1, 3-18:0), lipid particle (No2), encoded by G8C0A8_TETPH.
- 0.00015579 prot_G8BX42 [cytoplasm] + pmet_r_3286 [lipid particle] -> H+ [lipid particle] + stearate [lipid particle] + diglyceride (1-16:1, 2-18:1) [lipid particle]. TAG lipase (1-16:1, 2-18:1, 3-18:0), lipid particle (No3), encoded by G8BX42_TETPH.
- 0.00015579 prot_G8C035 [cytoplasm] + pmet_r_3286 [lipid particle] -> H+ [lipid particle] + stearate [lipid particle] + diglyceride (1-16:1, 2-18:1) [lipid particle]. TAG lipase (1-16:1, 2-18:1, 3-18:0), lipid particle (No4), encoded by G8C035_TETPH.
- 0.00015579 prot_G8C0A8 [cytoplasm] + pmet_r_3285 [lipid particle] -> H+ [lipid particle] + palmitoleate [lipid particle] + diglyceride (1-16:1, 2-18:1) [lipid particle]. TAG lipase (1-16:1, 2-18:1, 3-16:1), lipid particle (No2), encoded by G8C0A8_TETPH.
- 0.00015579 prot_G8BX42 [cytoplasm] + pmet_r_3285 [lipid particle] -> H+ [lipid particle] + palmitoleate [lipid particle] + diglyceride (1-16:1, 2-18:1) [lipid particle]. TAG lipase (1-16:1, 2-18:1, 3-16:1), lipid particle (No3), encoded by G8BX42_TETPH.
- 0.00015579 prot_G8C035 [cytoplasm] + pmet_r_3285 [lipid particle] -> H+ [lipid particle] + palmitoleate [lipid particle] + diglyceride (1-16:1, 2-18:1) [lipid particle]. TAG lipase (1-16:1, 2-18:1, 3-16:1), lipid particle (No4), encoded by G8C035_TETPH.
- 0.00015579 prot_G8C0A8 [cytoplasm] + pmet_r_3284 [lipid particle] -> H+ [lipid particle] + palmitate [lipid particle] + diglyceride (1-16:1, 2-18:1) [lipid particle]. TAG lipase (1-16:1, 2-18:1, 3-16:0), lipid particle (No2), encoded by G8C0A8_TETPH.
- 0.00015579 prot_G8BX42 [cytoplasm] + pmet_r_3284 [lipid particle] -> H+ [lipid particle] + palmitate [lipid particle] + diglyceride (1-16:1, 2-18:1) [lipid particle]. TAG lipase (1-16:1, 2-18:1, 3-16:0), lipid particle (No3), encoded by G8BX42_TETPH.
- 0.00015579 prot_G8C035 [cytoplasm] + pmet_r_3284 [lipid particle] -> H+ [lipid particle] + palmitate [lipid particle] + diglyceride (1-16:1, 2-18:1) [lipid particle]. TAG lipase (1-16:1, 2-18:1, 3-16:0), lipid particle (No4), encoded by G8C035_TETPH.
- palmitoyl-CoA + diglyceride (1-18:0, 2-16:1) -> CoA + triglyceride (1-18:0, 2-16:1, 3-16:0) in the lipid particle. diacylglycerol acyltransferase (1-18:0, 2-16:1, 3-16:0), lipid particle (EC 2.3.1.20, 2.3.1.22), encoded by G8BSE5_TETPH.
- triglyceride (1-18:0, 2-16:1, 3-16:0) + H2O -> pmet_r_3272 in the lipid particle. TAG lipase (1-18:0, 2-16:1, 3-16:0), lipid particle (arm), encoded by G8BVF0_TETPH or G8C0A8_TETPH or G8BX42_TETPH or G8C035_TETPH.
- 0.00015579 prot_G8BVF0 [cytoplasm] + pmet_r_3272 [lipid particle] -> H+ [lipid particle] + palmitate [lipid particle] + diglyceride (1-18:0, 2-16:1) [lipid particle]. TAG lipase (1-18:0, 2-16:1, 3-16:0), lipid particle (No1), encoded by G8BVF0_TETPH.
- palmitoleoyl-CoA(4-) + diglyceride (1-18:0, 2-16:1) -> CoA + triglyceride (1-18:0, 2-16:1, 3-16:1) in the lipid particle. diacylglycerol acyltransferase (1-18:0, 2-16:1, 3-16:1), lipid particle (EC 2.3.1.20, 2.3.1.22), encoded by G8BSE5_TETPH.
- triglyceride (1-18:0, 2-16:1, 3-16:1) + H2O -> pmet_r_3273 in the lipid particle. TAG lipase (1-18:0, 2-16:1, 3-16:1), lipid particle (arm), encoded by G8BVF0_TETPH or G8C0A8_TETPH or G8BX42_TETPH or G8C035_TETPH.
- 0.00015579 prot_G8BVF0 [cytoplasm] + pmet_r_3273 [lipid particle] -> H+ [lipid particle] + palmitoleate [lipid particle] + diglyceride (1-18:0, 2-16:1) [lipid particle]. TAG lipase (1-18:0, 2-16:1, 3-16:1), lipid particle (No1), encoded by G8BVF0_TETPH.
- stearoyl-CoA + diglyceride (1-18:0, 2-16:1) -> CoA + triglyceride (1-18:0, 2-16:1, 3-18:0) in the lipid particle. diacylglycerol acyltransferase (1-18:0, 2-16:1, 3-18:0), lipid particle (EC 2.3.1.20, 2.3.1.22), encoded by G8BSE5_TETPH.
- triglyceride (1-18:0, 2-16:1, 3-18:0) + H2O -> pmet_r_3274 in the lipid particle. TAG lipase (1-18:0, 2-16:1, 3-18:0), lipid particle (arm), encoded by G8BVF0_TETPH or G8C0A8_TETPH or G8BX42_TETPH or G8C035_TETPH.
- 0.00015579 prot_G8BVF0 [cytoplasm] + pmet_r_3274 [lipid particle] -> H+ [lipid particle] + stearate [lipid particle] + diglyceride (1-18:0, 2-16:1) [lipid particle]. TAG lipase (1-18:0, 2-16:1, 3-18:0), lipid particle (No1), encoded by G8BVF0_TETPH.
- oleoyl-CoA + diglyceride (1-18:0, 2-16:1) -> CoA + triglyceride (1-18:0, 2-16:1, 3-18:1) in the lipid particle. diacylglycerol acyltransferase (1-18:0, 2-16:1, 3-18:1), lipid particle (EC 2.3.1.20, 2.3.1.22), encoded by G8BSE5_TETPH.
- triglyceride (1-18:0, 2-16:1, 3-18:1) + H2O -> pmet_r_3275 in the lipid particle. TAG lipase (1-18:0, 2-16:1, 3-18:1), lipid particle (arm), encoded by G8BVF0_TETPH or G8C0A8_TETPH or G8BX42_TETPH or G8C035_TETPH.
- 0.00015579 prot_G8BVF0 [cytoplasm] + pmet_r_3275 [lipid particle] -> H+ [lipid particle] + oleate [lipid particle] + diglyceride (1-18:0, 2-16:1) [lipid particle]. TAG lipase (1-18:0, 2-16:1, 3-18:1), lipid particle (No1), encoded by G8BVF0_TETPH.
- diglyceride (1-18:0, 2-16:1) + H2O -> H+ + palmitoleate + 1-monoglyceride (18:0) in the lipid particle. DAG lipase (1-18:0, 2-16:1), lipid particle (EC 3.1.1.3), encoded by G8C0A8_TETPH.
- H2O + 1-monoglyceride (18:0) -> H+ + stearate + glycerol in the lipid particle. MAG lipase (1-18:0), lipid particle (EC 3.1.1.23), encoded by G8BQN1_TETPH.
- 0.00015579 prot_G8C0A8 [cytoplasm] + pmet_r_3275 [lipid particle] -> H+ [lipid particle] + oleate [lipid particle] + diglyceride (1-18:0, 2-16:1) [lipid particle]. TAG lipase (1-18:0, 2-16:1, 3-18:1), lipid particle (No2), encoded by G8C0A8_TETPH.
- 0.00015579 prot_G8BX42 [cytoplasm] + pmet_r_3275 [lipid particle] -> H+ [lipid particle] + oleate [lipid particle] + diglyceride (1-18:0, 2-16:1) [lipid particle]. TAG lipase (1-18:0, 2-16:1, 3-18:1), lipid particle (No3), encoded by G8BX42_TETPH.
- 0.00015579 prot_G8C035 [cytoplasm] + pmet_r_3275 [lipid particle] -> H+ [lipid particle] + oleate [lipid particle] + diglyceride (1-18:0, 2-16:1) [lipid particle]. TAG lipase (1-18:0, 2-16:1, 3-18:1), lipid particle (No4), encoded by G8C035_TETPH.
- 0.00015579 prot_G8C0A8 [cytoplasm] + pmet_r_3274 [lipid particle] -> H+ [lipid particle] + stearate [lipid particle] + diglyceride (1-18:0, 2-16:1) [lipid particle]. TAG lipase (1-18:0, 2-16:1, 3-18:0), lipid particle (No2), encoded by G8C0A8_TETPH.
- 0.00015579 prot_G8BX42 [cytoplasm] + pmet_r_3274 [lipid particle] -> H+ [lipid particle] + stearate [lipid particle] + diglyceride (1-18:0, 2-16:1) [lipid particle]. TAG lipase (1-18:0, 2-16:1, 3-18:0), lipid particle (No3), encoded by G8BX42_TETPH.
- 0.00015579 prot_G8C035 [cytoplasm] + pmet_r_3274 [lipid particle] -> H+ [lipid particle] + stearate [lipid particle] + diglyceride (1-18:0, 2-16:1) [lipid particle]. TAG lipase (1-18:0, 2-16:1, 3-18:0), lipid particle (No4), encoded by G8C035_TETPH.
- 0.00015579 prot_G8C0A8 [cytoplasm] + pmet_r_3273 [lipid particle] -> H+ [lipid particle] + palmitoleate [lipid particle] + diglyceride (1-18:0, 2-16:1) [lipid particle]. TAG lipase (1-18:0, 2-16:1, 3-16:1), lipid particle (No2), encoded by G8C0A8_TETPH.
- 0.00015579 prot_G8BX42 [cytoplasm] + pmet_r_3273 [lipid particle] -> H+ [lipid particle] + palmitoleate [lipid particle] + diglyceride (1-18:0, 2-16:1) [lipid particle]. TAG lipase (1-18:0, 2-16:1, 3-16:1), lipid particle (No3), encoded by G8BX42_TETPH.
- 0.00015579 prot_G8C035 [cytoplasm] + pmet_r_3273 [lipid particle] -> H+ [lipid particle] + palmitoleate [lipid particle] + diglyceride (1-18:0, 2-16:1) [lipid particle]. TAG lipase (1-18:0, 2-16:1, 3-16:1), lipid particle (No4), encoded by G8C035_TETPH.
- 0.00015579 prot_G8C0A8 [cytoplasm] + pmet_r_3272 [lipid particle] -> H+ [lipid particle] + palmitate [lipid particle] + diglyceride (1-18:0, 2-16:1) [lipid particle]. TAG lipase (1-18:0, 2-16:1, 3-16:0), lipid particle (No2), encoded by G8C0A8_TETPH.
- 0.00015579 prot_G8BX42 [cytoplasm] + pmet_r_3272 [lipid particle] -> H+ [lipid particle] + palmitate [lipid particle] + diglyceride (1-18:0, 2-16:1) [lipid particle]. TAG lipase (1-18:0, 2-16:1, 3-16:0), lipid particle (No3), encoded by G8BX42_TETPH.
- 0.00015579 prot_G8C035 [cytoplasm] + pmet_r_3272 [lipid particle] -> H+ [lipid particle] + palmitate [lipid particle] + diglyceride (1-18:0, 2-16:1) [lipid particle]. TAG lipase (1-18:0, 2-16:1, 3-16:0), lipid particle (No4), encoded by G8C035_TETPH.
- palmitoyl-CoA + diglyceride (1-18:0, 2-18:1) -> CoA + triglyceride (1-18:0, 2-18:1, 3-16:0) in the lipid particle. diacylglycerol acyltransferase (1-18:0, 2-18:1, 3-16:0), lipid particle (EC 2.3.1.20, 2.3.1.22), encoded by G8BSE5_TETPH.
- triglyceride (1-18:0, 2-18:1, 3-16:0) + H2O -> pmet_r_3288 in the lipid particle. TAG lipase (1-18:0, 2-18:1, 3-16:0), lipid particle (arm), encoded by G8BVF0_TETPH or G8C0A8_TETPH or G8BX42_TETPH or G8C035_TETPH.
- 0.00015579 prot_G8BVF0 [cytoplasm] + pmet_r_3288 [lipid particle] -> H+ [lipid particle] + palmitate [lipid particle] + diglyceride (1-18:0, 2-18:1) [lipid particle]. TAG lipase (1-18:0, 2-18:1, 3-16:0), lipid particle (No1), encoded by G8BVF0_TETPH.
- palmitoleoyl-CoA(4-) + diglyceride (1-18:0, 2-18:1) -> CoA + triglyceride (1-18:0, 2-18:1, 3-16:1) in the lipid particle. diacylglycerol acyltransferase (1-18:0, 2-18:1, 3-16:1), lipid particle (EC 2.3.1.20, 2.3.1.22), encoded by G8BSE5_TETPH.
- triglyceride (1-18:0, 2-18:1, 3-16:1) + H2O -> pmet_r_3289 in the lipid particle. TAG lipase (1-18:0, 2-18:1, 3-16:1), lipid particle (arm), encoded by G8BVF0_TETPH or G8C0A8_TETPH or G8BX42_TETPH or G8C035_TETPH.
- 0.00015579 prot_G8BVF0 [cytoplasm] + pmet_r_3289 [lipid particle] -> H+ [lipid particle] + palmitoleate [lipid particle] + diglyceride (1-18:0, 2-18:1) [lipid particle]. TAG lipase (1-18:0, 2-18:1, 3-16:1), lipid particle (No1), encoded by G8BVF0_TETPH.
- stearoyl-CoA + diglyceride (1-18:0, 2-18:1) -> CoA + triglyceride (1-18:0, 2-18:1, 3-18:0) in the lipid particle. diacylglycerol acyltransferase (1-18:0, 2-18:1, 3-18:0), lipid particle (EC 2.3.1.20, 2.3.1.22), encoded by G8BSE5_TETPH.
- triglyceride (1-18:0, 2-18:1, 3-18:0) + H2O -> pmet_r_3290 in the lipid particle. TAG lipase (1-18:0, 2-18:1, 3-18:0), lipid particle (arm), encoded by G8BVF0_TETPH or G8C0A8_TETPH or G8BX42_TETPH or G8C035_TETPH.
- 0.00015579 prot_G8BVF0 [cytoplasm] + pmet_r_3290 [lipid particle] -> H+ [lipid particle] + stearate [lipid particle] + diglyceride (1-18:0, 2-18:1) [lipid particle]. TAG lipase (1-18:0, 2-18:1, 3-18:0), lipid particle (No1), encoded by G8BVF0_TETPH.
- oleoyl-CoA + diglyceride (1-18:0, 2-18:1) -> CoA + triglyceride (1-18:0, 2-18:1, 3-18:1) in the lipid particle. diacylglycerol acyltransferase (1-18:0, 2-18:1, 3-18:1), lipid particle (EC 2.3.1.20, 2.3.1.22), encoded by G8BSE5_TETPH.
- triglyceride (1-18:0, 2-18:1, 3-18:1) + H2O -> pmet_r_3291 in the lipid particle. TAG lipase (1-18:0, 2-18:1, 3-18:1), lipid particle (arm), encoded by G8BVF0_TETPH or G8C0A8_TETPH or G8BX42_TETPH or G8C035_TETPH.
- 0.00015579 prot_G8BVF0 [cytoplasm] + pmet_r_3291 [lipid particle] -> H+ [lipid particle] + oleate [lipid particle] + diglyceride (1-18:0, 2-18:1) [lipid particle]. TAG lipase (1-18:0, 2-18:1, 3-18:1), lipid particle (No1), encoded by G8BVF0_TETPH.
- diglyceride (1-18:0, 2-18:1) + H2O -> H+ + oleate + 1-monoglyceride (18:0) in the lipid particle. DAG lipase (1-18:0, 2-18:1), lipid particle (EC 3.1.1.3), encoded by G8C0A8_TETPH.
- 0.00015579 prot_G8C0A8 [cytoplasm] + pmet_r_3291 [lipid particle] -> H+ [lipid particle] + oleate [lipid particle] + diglyceride (1-18:0, 2-18:1) [lipid particle]. TAG lipase (1-18:0, 2-18:1, 3-18:1), lipid particle (No2), encoded by G8C0A8_TETPH.
- 0.00015579 prot_G8BX42 [cytoplasm] + pmet_r_3291 [lipid particle] -> H+ [lipid particle] + oleate [lipid particle] + diglyceride (1-18:0, 2-18:1) [lipid particle]. TAG lipase (1-18:0, 2-18:1, 3-18:1), lipid particle (No3), encoded by G8BX42_TETPH.
- 0.00015579 prot_G8C035 [cytoplasm] + pmet_r_3291 [lipid particle] -> H+ [lipid particle] + oleate [lipid particle] + diglyceride (1-18:0, 2-18:1) [lipid particle]. TAG lipase (1-18:0, 2-18:1, 3-18:1), lipid particle (No4), encoded by G8C035_TETPH.
- 0.00015579 prot_G8C0A8 [cytoplasm] + pmet_r_3290 [lipid particle] -> H+ [lipid particle] + stearate [lipid particle] + diglyceride (1-18:0, 2-18:1) [lipid particle]. TAG lipase (1-18:0, 2-18:1, 3-18:0), lipid particle (No2), encoded by G8C0A8_TETPH.
- 0.00015579 prot_G8BX42 [cytoplasm] + pmet_r_3290 [lipid particle] -> H+ [lipid particle] + stearate [lipid particle] + diglyceride (1-18:0, 2-18:1) [lipid particle]. TAG lipase (1-18:0, 2-18:1, 3-18:0), lipid particle (No3), encoded by G8BX42_TETPH.
- 0.00015579 prot_G8C035 [cytoplasm] + pmet_r_3290 [lipid particle] -> H+ [lipid particle] + stearate [lipid particle] + diglyceride (1-18:0, 2-18:1) [lipid particle]. TAG lipase (1-18:0, 2-18:1, 3-18:0), lipid particle (No4), encoded by G8C035_TETPH.
- 0.00015579 prot_G8C0A8 [cytoplasm] + pmet_r_3289 [lipid particle] -> H+ [lipid particle] + palmitoleate [lipid particle] + diglyceride (1-18:0, 2-18:1) [lipid particle]. TAG lipase (1-18:0, 2-18:1, 3-16:1), lipid particle (No2), encoded by G8C0A8_TETPH.
- 0.00015579 prot_G8BX42 [cytoplasm] + pmet_r_3289 [lipid particle] -> H+ [lipid particle] + palmitoleate [lipid particle] + diglyceride (1-18:0, 2-18:1) [lipid particle]. TAG lipase (1-18:0, 2-18:1, 3-16:1), lipid particle (No3), encoded by G8BX42_TETPH.
- 0.00015579 prot_G8C035 [cytoplasm] + pmet_r_3289 [lipid particle] -> H+ [lipid particle] + palmitoleate [lipid particle] + diglyceride (1-18:0, 2-18:1) [lipid particle]. TAG lipase (1-18:0, 2-18:1, 3-16:1), lipid particle (No4), encoded by G8C035_TETPH.
- 0.00015579 prot_G8C0A8 [cytoplasm] + pmet_r_3288 [lipid particle] -> H+ [lipid particle] + palmitate [lipid particle] + diglyceride (1-18:0, 2-18:1) [lipid particle]. TAG lipase (1-18:0, 2-18:1, 3-16:0), lipid particle (No2), encoded by G8C0A8_TETPH.
- 0.00015579 prot_G8BX42 [cytoplasm] + pmet_r_3288 [lipid particle] -> H+ [lipid particle] + palmitate [lipid particle] + diglyceride (1-18:0, 2-18:1) [lipid particle]. TAG lipase (1-18:0, 2-18:1, 3-16:0), lipid particle (No3), encoded by G8BX42_TETPH.
- 0.00015579 prot_G8C035 [cytoplasm] + pmet_r_3288 [lipid particle] -> H+ [lipid particle] + palmitate [lipid particle] + diglyceride (1-18:0, 2-18:1) [lipid particle]. TAG lipase (1-18:0, 2-18:1, 3-16:0), lipid particle (No4), encoded by G8C035_TETPH.
- palmitoyl-CoA + diglyceride (1-18:1, 2-16:1) -> CoA + triglyceride (1-18:1, 2-16:1, 3-16:0) in the lipid particle. diacylglycerol acyltransferase (1-18:1, 2-16:1, 3-16:0), lipid particle (EC 2.3.1.20, 2.3.1.22), encoded by G8BSE5_TETPH.
- triglyceride (1-18:1, 2-16:1, 3-16:0) + H2O -> pmet_r_3276 in the lipid particle. TAG lipase (1-18:1, 2-16:1, 3-16:0), lipid particle (arm), encoded by G8BVF0_TETPH or G8C0A8_TETPH or G8BX42_TETPH or G8C035_TETPH.
- 0.00015579 prot_G8BVF0 [cytoplasm] + pmet_r_3276 [lipid particle] -> H+ [lipid particle] + palmitate [lipid particle] + diglyceride (1-18:1, 2-16:1) [lipid particle]. TAG lipase (1-18:1, 2-16:1, 3-16:0), lipid particle (No1), encoded by G8BVF0_TETPH.
- palmitoleoyl-CoA(4-) + diglyceride (1-18:1, 2-16:1) -> CoA + triglyceride (1-18:1, 2-16:1, 3-16:1) in the lipid particle. diacylglycerol acyltransferase (1-18:1, 2-16:1, 3-16:1), lipid particle (EC 2.3.1.20, 2.3.1.22), encoded by G8BSE5_TETPH.
- triglyceride (1-18:1, 2-16:1, 3-16:1) + H2O -> pmet_r_3277 in the lipid particle. TAG lipase (1-18:1, 2-16:1, 3-16:1), lipid particle (arm), encoded by G8BVF0_TETPH or G8C0A8_TETPH or G8BX42_TETPH or G8C035_TETPH.
- 0.00015579 prot_G8BVF0 [cytoplasm] + pmet_r_3277 [lipid particle] -> H+ [lipid particle] + palmitoleate [lipid particle] + diglyceride (1-18:1, 2-16:1) [lipid particle]. TAG lipase (1-18:1, 2-16:1, 3-16:1), lipid particle (No1), encoded by G8BVF0_TETPH.
- stearoyl-CoA + diglyceride (1-18:1, 2-16:1) -> CoA + triglyceride (1-18:1, 2-16:1, 3-18:0) in the lipid particle. diacylglycerol acyltransferase (1-18:1, 2-16:1, 3-18:0), lipid particle (EC 2.3.1.20, 2.3.1.22), encoded by G8BSE5_TETPH.
- triglyceride (1-18:1, 2-16:1, 3-18:0) + H2O -> pmet_r_3278 in the lipid particle. TAG lipase (1-18:1, 2-16:1, 3-18:0), lipid particle (arm), encoded by G8BVF0_TETPH or G8C0A8_TETPH or G8BX42_TETPH or G8C035_TETPH.
- 0.00015579 prot_G8BVF0 [cytoplasm] + pmet_r_3278 [lipid particle] -> H+ [lipid particle] + stearate [lipid particle] + diglyceride (1-18:1, 2-16:1) [lipid particle]. TAG lipase (1-18:1, 2-16:1, 3-18:0), lipid particle (No1), encoded by G8BVF0_TETPH.
- oleoyl-CoA + diglyceride (1-18:1, 2-16:1) -> CoA + triglyceride (1-18:1, 2-16:1, 3-18:1) in the lipid particle. diacylglycerol acyltransferase (1-18:1, 2-16:1, 3-18:1), lipid particle (EC 2.3.1.20, 2.3.1.22), encoded by G8BSE5_TETPH.
- triglyceride (1-18:1, 2-16:1, 3-18:1) + H2O -> pmet_r_3279 in the lipid particle. TAG lipase (1-18:1, 2-16:1, 3-18:1), lipid particle (arm), encoded by G8BVF0_TETPH or G8C0A8_TETPH or G8BX42_TETPH or G8C035_TETPH.
- 0.00015579 prot_G8BVF0 [cytoplasm] + pmet_r_3279 [lipid particle] -> H+ [lipid particle] + oleate [lipid particle] + diglyceride (1-18:1, 2-16:1) [lipid particle]. TAG lipase (1-18:1, 2-16:1, 3-18:1), lipid particle (No1), encoded by G8BVF0_TETPH.
- diglyceride (1-18:1, 2-16:1) + H2O -> H+ + palmitoleate + 1-monoglyceride (18:1) in the lipid particle. DAG lipase (1-18:1, 2-16:1), lipid particle (EC 3.1.1.3), encoded by G8C0A8_TETPH.
- H2O + 1-monoglyceride (18:1) -> H+ + oleate + glycerol in the lipid particle. MAG lipase (1-18:1), lipid particle (EC 3.1.1.23), encoded by G8BQN1_TETPH.
- 0.00015579 prot_G8C0A8 [cytoplasm] + pmet_r_3279 [lipid particle] -> H+ [lipid particle] + oleate [lipid particle] + diglyceride (1-18:1, 2-16:1) [lipid particle]. TAG lipase (1-18:1, 2-16:1, 3-18:1), lipid particle (No2), encoded by G8C0A8_TETPH.
- 0.00015579 prot_G8BX42 [cytoplasm] + pmet_r_3279 [lipid particle] -> H+ [lipid particle] + oleate [lipid particle] + diglyceride (1-18:1, 2-16:1) [lipid particle]. TAG lipase (1-18:1, 2-16:1, 3-18:1), lipid particle (No3), encoded by G8BX42_TETPH.
- 0.00015579 prot_G8C035 [cytoplasm] + pmet_r_3279 [lipid particle] -> H+ [lipid particle] + oleate [lipid particle] + diglyceride (1-18:1, 2-16:1) [lipid particle]. TAG lipase (1-18:1, 2-16:1, 3-18:1), lipid particle (No4), encoded by G8C035_TETPH.
- 0.00015579 prot_G8C0A8 [cytoplasm] + pmet_r_3278 [lipid particle] -> H+ [lipid particle] + stearate [lipid particle] + diglyceride (1-18:1, 2-16:1) [lipid particle]. TAG lipase (1-18:1, 2-16:1, 3-18:0), lipid particle (No2), encoded by G8C0A8_TETPH.
- 0.00015579 prot_G8BX42 [cytoplasm] + pmet_r_3278 [lipid particle] -> H+ [lipid particle] + stearate [lipid particle] + diglyceride (1-18:1, 2-16:1) [lipid particle]. TAG lipase (1-18:1, 2-16:1, 3-18:0), lipid particle (No3), encoded by G8BX42_TETPH.
- 0.00015579 prot_G8C035 [cytoplasm] + pmet_r_3278 [lipid particle] -> H+ [lipid particle] + stearate [lipid particle] + diglyceride (1-18:1, 2-16:1) [lipid particle]. TAG lipase (1-18:1, 2-16:1, 3-18:0), lipid particle (No4), encoded by G8C035_TETPH.
- 0.00015579 prot_G8C0A8 [cytoplasm] + pmet_r_3277 [lipid particle] -> H+ [lipid particle] + palmitoleate [lipid particle] + diglyceride (1-18:1, 2-16:1) [lipid particle]. TAG lipase (1-18:1, 2-16:1, 3-16:1), lipid particle (No2), encoded by G8C0A8_TETPH.
- 0.00015579 prot_G8BX42 [cytoplasm] + pmet_r_3277 [lipid particle] -> H+ [lipid particle] + palmitoleate [lipid particle] + diglyceride (1-18:1, 2-16:1) [lipid particle]. TAG lipase (1-18:1, 2-16:1, 3-16:1), lipid particle (No3), encoded by G8BX42_TETPH.
- 0.00015579 prot_G8C035 [cytoplasm] + pmet_r_3277 [lipid particle] -> H+ [lipid particle] + palmitoleate [lipid particle] + diglyceride (1-18:1, 2-16:1) [lipid particle]. TAG lipase (1-18:1, 2-16:1, 3-16:1), lipid particle (No4), encoded by G8C035_TETPH.
- 0.00015579 prot_G8C0A8 [cytoplasm] + pmet_r_3276 [lipid particle] -> H+ [lipid particle] + palmitate [lipid particle] + diglyceride (1-18:1, 2-16:1) [lipid particle]. TAG lipase (1-18:1, 2-16:1, 3-16:0), lipid particle (No2), encoded by G8C0A8_TETPH.
- 0.00015579 prot_G8BX42 [cytoplasm] + pmet_r_3276 [lipid particle] -> H+ [lipid particle] + palmitate [lipid particle] + diglyceride (1-18:1, 2-16:1) [lipid particle]. TAG lipase (1-18:1, 2-16:1, 3-16:0), lipid particle (No3), encoded by G8BX42_TETPH.
- 0.00015579 prot_G8C035 [cytoplasm] + pmet_r_3276 [lipid particle] -> H+ [lipid particle] + palmitate [lipid particle] + diglyceride (1-18:1, 2-16:1) [lipid particle]. TAG lipase (1-18:1, 2-16:1, 3-16:0), lipid particle (No4), encoded by G8C035_TETPH.
- palmitoyl-CoA + diglyceride (1-18:1, 2-18:1) -> CoA + triglyceride (1-18:1, 2-18:1, 3-16:0) in the lipid particle. diacylglycerol acyltransferase (1-18:1, 2-18:1, 3-16:0), lipid particle (EC 2.3.1.20, 2.3.1.22), encoded by G8BSE5_TETPH.
- triglyceride (1-18:1, 2-18:1, 3-16:0) + H2O -> pmet_r_3292 in the lipid particle. TAG lipase (1-18:1, 2-18:1, 3-16:0), lipid particle (arm), encoded by G8BVF0_TETPH or G8C0A8_TETPH or G8BX42_TETPH or G8C035_TETPH.
- 0.00015579 prot_G8BVF0 [cytoplasm] + pmet_r_3292 [lipid particle] -> H+ [lipid particle] + palmitate [lipid particle] + diglyceride (1-18:1, 2-18:1) [lipid particle]. TAG lipase (1-18:1, 2-18:1, 3-16:0), lipid particle (No1), encoded by G8BVF0_TETPH.
- palmitoleoyl-CoA(4-) + diglyceride (1-18:1, 2-18:1) -> CoA + triglyceride (1-18:1, 2-18:1, 3-16:1) in the lipid particle. diacylglycerol acyltransferase (1-18:1, 2-18:1, 3-16:1), lipid particle (EC 2.3.1.20, 2.3.1.22), encoded by G8BSE5_TETPH.
- triglyceride (1-18:1, 2-18:1, 3-16:1) + H2O -> pmet_r_3293 in the lipid particle. TAG lipase (1-18:1, 2-18:1, 3-16:1), lipid particle (arm), encoded by G8BVF0_TETPH or G8C0A8_TETPH or G8BX42_TETPH or G8C035_TETPH.
- 0.00015579 prot_G8BVF0 [cytoplasm] + pmet_r_3293 [lipid particle] -> H+ [lipid particle] + palmitoleate [lipid particle] + diglyceride (1-18:1, 2-18:1) [lipid particle]. TAG lipase (1-18:1, 2-18:1, 3-16:1), lipid particle (No1), encoded by G8BVF0_TETPH.
- stearoyl-CoA + diglyceride (1-18:1, 2-18:1) -> CoA + triglyceride (1-18:1, 2-18:1, 3-18:0) in the lipid particle. diacylglycerol acyltransferase (1-18:1, 2-18:1, 3-18:0), lipid particle (EC 2.3.1.20, 2.3.1.22), encoded by G8BSE5_TETPH.
- triglyceride (1-18:1, 2-18:1, 3-18:0) + H2O -> pmet_r_3294 in the lipid particle. TAG lipase (1-18:1, 2-18:1, 3-18:0), lipid particle (arm), encoded by G8BVF0_TETPH or G8C0A8_TETPH or G8BX42_TETPH or G8C035_TETPH.
- 0.00015579 prot_G8BVF0 [cytoplasm] + pmet_r_3294 [lipid particle] -> H+ [lipid particle] + stearate [lipid particle] + diglyceride (1-18:1, 2-18:1) [lipid particle]. TAG lipase (1-18:1, 2-18:1, 3-18:0), lipid particle (No1), encoded by G8BVF0_TETPH.
- oleoyl-CoA + diglyceride (1-18:1, 2-18:1) -> CoA + triglyceride (1-18:1, 2-18:1, 3-18:1) in the lipid particle. diacylglycerol acyltransferase (1-18:1, 2-18:1, 3-18:1), lipid particle (EC 2.3.1.20, 2.3.1.22), encoded by G8BSE5_TETPH.
- triglyceride (1-18:1, 2-18:1, 3-18:1) + H2O -> pmet_r_3295 in the lipid particle. TAG lipase (1-18:1, 2-18:1, 3-18:1), lipid particle (arm), encoded by G8BVF0_TETPH or G8C0A8_TETPH or G8BX42_TETPH or G8C035_TETPH.
- 0.00015579 prot_G8BVF0 [cytoplasm] + pmet_r_3295 [lipid particle] -> H+ [lipid particle] + oleate [lipid particle] + diglyceride (1-18:1, 2-18:1) [lipid particle]. TAG lipase (1-18:1, 2-18:1, 3-18:1), lipid particle (No1), encoded by G8BVF0_TETPH.
- diglyceride (1-18:1, 2-18:1) + H2O -> H+ + oleate + 1-monoglyceride (18:1) in the lipid particle. DAG lipase (1-18:1, 2-18:1), lipid particle (EC 3.1.1.3), encoded by G8C0A8_TETPH.
- 0.00015579 prot_G8C0A8 [cytoplasm] + pmet_r_3295 [lipid particle] -> H+ [lipid particle] + oleate [lipid particle] + diglyceride (1-18:1, 2-18:1) [lipid particle]. TAG lipase (1-18:1, 2-18:1, 3-18:1), lipid particle (No2), encoded by G8C0A8_TETPH.
- 0.00015579 prot_G8BX42 [cytoplasm] + pmet_r_3295 [lipid particle] -> H+ [lipid particle] + oleate [lipid particle] + diglyceride (1-18:1, 2-18:1) [lipid particle]. TAG lipase (1-18:1, 2-18:1, 3-18:1), lipid particle (No3), encoded by G8BX42_TETPH.
- 0.00015579 prot_G8C035 [cytoplasm] + pmet_r_3295 [lipid particle] -> H+ [lipid particle] + oleate [lipid particle] + diglyceride (1-18:1, 2-18:1) [lipid particle]. TAG lipase (1-18:1, 2-18:1, 3-18:1), lipid particle (No4), encoded by G8C035_TETPH.
- 0.00015579 prot_G8C0A8 [cytoplasm] + pmet_r_3294 [lipid particle] -> H+ [lipid particle] + stearate [lipid particle] + diglyceride (1-18:1, 2-18:1) [lipid particle]. TAG lipase (1-18:1, 2-18:1, 3-18:0), lipid particle (No2), encoded by G8C0A8_TETPH.
- 0.00015579 prot_G8BX42 [cytoplasm] + pmet_r_3294 [lipid particle] -> H+ [lipid particle] + stearate [lipid particle] + diglyceride (1-18:1, 2-18:1) [lipid particle]. TAG lipase (1-18:1, 2-18:1, 3-18:0), lipid particle (No3), encoded by G8BX42_TETPH.
- 0.00015579 prot_G8C035 [cytoplasm] + pmet_r_3294 [lipid particle] -> H+ [lipid particle] + stearate [lipid particle] + diglyceride (1-18:1, 2-18:1) [lipid particle]. TAG lipase (1-18:1, 2-18:1, 3-18:0), lipid particle (No4), encoded by G8C035_TETPH.
- 0.00015579 prot_G8C0A8 [cytoplasm] + pmet_r_3293 [lipid particle] -> H+ [lipid particle] + palmitoleate [lipid particle] + diglyceride (1-18:1, 2-18:1) [lipid particle]. TAG lipase (1-18:1, 2-18:1, 3-16:1), lipid particle (No2), encoded by G8C0A8_TETPH.
- 0.00015579 prot_G8BX42 [cytoplasm] + pmet_r_3293 [lipid particle] -> H+ [lipid particle] + palmitoleate [lipid particle] + diglyceride (1-18:1, 2-18:1) [lipid particle]. TAG lipase (1-18:1, 2-18:1, 3-16:1), lipid particle (No3), encoded by G8BX42_TETPH.
- 0.00015579 prot_G8C035 [cytoplasm] + pmet_r_3293 [lipid particle] -> H+ [lipid particle] + palmitoleate [lipid particle] + diglyceride (1-18:1, 2-18:1) [lipid particle]. TAG lipase (1-18:1, 2-18:1, 3-16:1), lipid particle (No4), encoded by G8C035_TETPH.
- 0.00015579 prot_G8C0A8 [cytoplasm] + pmet_r_3292 [lipid particle] -> H+ [lipid particle] + palmitate [lipid particle] + diglyceride (1-18:1, 2-18:1) [lipid particle]. TAG lipase (1-18:1, 2-18:1, 3-16:0), lipid particle (No2), encoded by G8C0A8_TETPH.
- 0.00015579 prot_G8BX42 [cytoplasm] + pmet_r_3292 [lipid particle] -> H+ [lipid particle] + palmitate [lipid particle] + diglyceride (1-18:1, 2-18:1) [lipid particle]. TAG lipase (1-18:1, 2-18:1, 3-16:0), lipid particle (No3), encoded by G8BX42_TETPH.
- 0.00015579 prot_G8C035 [cytoplasm] + pmet_r_3292 [lipid particle] -> H+ [lipid particle] + palmitate [lipid particle] + diglyceride (1-18:1, 2-18:1) [lipid particle]. TAG lipase (1-18:1, 2-18:1, 3-16:0), lipid particle (No4), encoded by G8C035_TETPH.

Subsystem: Glycerolipid metabolism